Organism: Xenopus tropicalis

Ligands in cell-cell communication lists:
ccn2: listed by ConnectomeDB2025; inferred from the human pair; PMID 15601748
ngf: listed by ConnectomeDB2025; inferred from the human pair; PMID 10490030, 14985763, 2157470, 7679912
ntf3: listed by ConnectomeDB2025; inferred from the human pair; PMID 17439940

Receptor: ntrk1